Complement factor B-b (Complement factor B, Cfb, UniProt P04186)

Organism: Mus musculus
EC: 3.4.21.47

Function:
Factor B which is part of the alternate pathway of the complement system is cleaved by factor D into 2 fragments: Ba and Bb. Bb, a serine protease, then combines with complement factor 3b to generate the C3 or C5 convertase.

Regulation:
[Complement factor B:Complement C3b] activates (+) [Complement factor B-b:Complement C3b]
Complement factor D activates (+) [Complement factor B-b:Complement C3b]
[Complement factor B-b:Complement C3b] activates (+) Complement factor B-a
[Complement factor B-b:Complement C3b] activates (+) [Complement factor B-b:Complement C3b:Properdin]
Properdin activates (+) [Complement factor B-b:Complement C3b:Properdin]
[Complement factor B-b:Complement C3b:Properdin] activates (+) [Properdin:Complement factor B-b:Complement C3b:Complement C5]
[Properdin:Complement factor B-b:Complement C3b:Complement C5] activates (+) Complement C5a
[Properdin:Complement factor B-b:Complement C3b:Complement C5] activates (+) [Properdin:Complement C5b:Complement factor B-b:Complement C3b:Complement component C6]
Complement component C6 activates (+) [Properdin:Complement C5b:Complement factor B-b:Complement C3b:Complement component C6]
[Properdin:Complement C5b:Complement factor B-b:Complement C3b:Complement component C6] activates (+) [Complement C5b:Complement component C6:Complement component C7]